Organism: Vaccinium macrocarpon
Source: MapMan bin assignment (PLAZA 5.0)

Genes assigned to this bin (1):
- vmacro01754

MapMan bin: Coenzyme metabolism > iron-sulfur cluster assembly machinery > plastidial SUF system > transfer phase > assembly factor (IBA57)
Identifier: 7.11.1.2.4
Parent bin: Coenzyme metabolism > iron-sulfur cluster assembly machinery > plastidial SUF system > transfer phase
